Multi-process regulation > TOR (Target Of Rapamycin) signalling > TOR kinase substrates > TOR-dependent regulatory protein (MRF) of protein translation
Solanum lycopersicum, MapMan bin assignment (MapMan store resource 539)

Identifier: 27.10.2.2
Parent bin: Multi-process regulation > TOR (Target Of Rapamycin) signalling > TOR kinase substrates

Genes assigned to this bin (3):
- LOC101256273 (MA3 DOMAIN-CONTAINING TRANSLATION REGULATORY FACTOR 1-like)
- Solyc03g111640
- LOC101258853 (MA3 DOMAIN-CONTAINING TRANSLATION REGULATORY FACTOR 2)
